# Glutathione metabolism - Vibrio cidicii
KEGG pathway vcid00480
Organism: Vibrio cidicii (Prokaryotes > Bacteria > other Gammaproteobacteria > Vibrio)
The steps and any description are KEGG's general ones. This genome's genes are matched to them by orthology.
Only part of this genome's gene assignments is listed here.
Class: Metabolism > Metabolism of other amino acids

Glutathione biosynthesis, glutamate => glutathione (module M00118, complete in this genome)
1) L-Glutamate => gamma-L-Glutamyl-L-cysteine. ATP + L-Glutamate + L-Cysteine <=> ADP + Orthophosphate + gamma-L-Glutamyl-L-cysteine (R00894, EC 6.3.2.2). Catalysed by glutamate---cysteine ligase: gshA (ACSEYT_02665).
2) gamma-L-Glutamyl-L-cysteine => Glutathione. ATP + gamma-L-Glutamyl-L-cysteine + Glycine <=> ADP + Orthophosphate + Glutathione (R00497, EC 6.3.2.3). Catalysed by glutathione synthase: gshB (ACSEYT_02155), gshB (ACSEYT_18365).

Further reactions
  NADPH + Glutathione disulfide => NADP+ + Glutathione. 2 Glutathione + NADP+ <=> Glutathione disulfide + NADPH + H+ (R00115, EC 1.8.1.7). Catalysed by glutathione reductase (NADPH): gorA (ACSEYT_00325).
  Cys-Gly => Glycine + L-Cysteine. Cys-Gly + H2O <=> L-Cysteine + Glycine (R00899, EC 3.4.11.1, 3.4.11.2, 3.4.11.23). Catalysed by leucyl aminopeptidase: pepA (ACSEYT_01815); aminopeptidase N: pepN (ACSEYT_07720); PepB aminopeptidase: pepB (ACSEYT_11580).
  R-S-Cysteinylglycine => S-Substituted L-cysteine + Glycine. R-S-Cysteinylglycine + H2O <=> S-Substituted L-cysteine + Glycine (R04951, EC 3.4.11.1, 3.4.11.2, 3.4.11.23). Catalysed by leucyl aminopeptidase: pepA; aminopeptidase N: pepN; PepB aminopeptidase: pepB.
  NADP+ => NADPH. 6-Phospho-D-gluconate + NADP+ <=> D-Ribulose 5-phosphate + CO2 + NADPH + H+ (R01528, EC 1.1.1.44). Catalysed by 6-phosphogluconate dehydrogenase: gnd (ACSEYT_06040).
  NADP+ => NADPH. beta-D-Glucose 6-phosphate + NADP+ <=> D-Glucono-1,5-lactone 6-phosphate + NADPH + H+ (R02736, EC 1.1.1.363, 1.1.1.49). Catalysed by glucose-6-phosphate 1-dehydrogenase: zwf (ACSEYT_06030).

Modules complete in this genome
  Glutathione biosynthesis, glutamate => glutathione (M00118)
